MapMan bin: Protein homeostasis > proteolysis > serine-type peptidase activities > S8-class protease (subtilisin) families > protease (SBT2)
Species: Lolium perenne
Database: MapMan bin assignment (PLAZA 5.0)
Identifier: 19.4.2.1.2
Parent bin: Protein homeostasis > proteolysis > serine-type peptidase activities > S8-class protease (subtilisin) families

Genes assigned to this bin (3):
- V3.Lp_chr2_0G18650
- V3.Lp_chr3_0G19760
- V3.Lp_chr7_0.1G10646
